RNA processing > RNA surveillance > exosome complex > associated co-factor activities > SUPERKILLER (SKI) regulation complex > RNA helicase component SKI2
Acer truncatum, MapMan bin assignment (PLAZA 5.0)

Identifier: 16.4.1.2.6.1
Parent bin: RNA processing > RNA surveillance > exosome complex > associated co-factor activities > SUPERKILLER (SKI) regulation complex

Genes assigned to this bin (1):
- Atru.chr3.4061
